A KEGG organism pathway
Organism: Camponotus floridanus (Florida carpenter ant) (Eukaryotes > Animals > Insects > Hymenoptera)
The steps and any description are KEGG's general ones. This genome's genes are matched to them by orthology.

Reaction sequence 1:
(1) D-Galactose <=> alpha-D-Galactose (R10619, EC 5.1.3.3). Catalysed by aldose 1-epimerase: 105247833, 105250756, 105258230.
(2) alpha-D-Galactose => alpha-D-Galactose 1-phosphate. ATP + alpha-D-Galactose <=> ADP + alpha-D-Galactose 1-phosphate (R01092, EC 2.7.1.6). Catalysed by galactokinase: 105249409.
(3) alpha-D-Galactose 1-phosphate + UDP-glucose <=> UDP-alpha-D-galactose + D-Glucose 1-phosphate. UDP-glucose + alpha-D-Galactose 1-phosphate <=> D-Glucose 1-phosphate + UDP-alpha-D-galactose (R00955, EC 2.7.7.12). Catalysed by UDPglucose--hexose-1-phosphate uridylyltransferase: Galt (105252995).
(4) UDP-alpha-D-galactose <=> UDP-glucose. UDP-glucose <=> UDP-alpha-D-galactose (R00291, EC 5.1.3.2). Catalysed by UDP-glucose 4-epimerase: Gale (105250466), 105255422.

Further reactions:
D-Galactose <=> Galactitol. D-Galactose + NADH + H+ <=> Galactitol + NAD+ (R01093, EC 1.1.1.21). Catalysed by aldehyde reductase: 109609937.
D-Tagatose 6-phosphate <=> D-Tagatose 1,6-bisphosphate. D-Tagatose 6-phosphate + ATP <=> D-Tagatose 1,6-bisphosphate + ADP (R03236, EC 2.7.1.11). Catalysed by 6-phosphofructokinase 1: Pfk (105248030).
D-Tagatose 6-phosphate <=> D-Tagatose 1,6-bisphosphate. CTP + D-Tagatose 6-phosphate <=> CDP + D-Tagatose 1,6-bisphosphate (R03237, EC 2.7.1.11). Catalysed by 6-phosphofructokinase 1: Pfk.
D-Tagatose 6-phosphate <=> D-Tagatose 1,6-bisphosphate. UTP + D-Tagatose 6-phosphate <=> UDP + D-Tagatose 1,6-bisphosphate (R03238, EC 2.7.1.11). Catalysed by 6-phosphofructokinase 1: Pfk.
D-Tagatose 6-phosphate <=> D-Tagatose 1,6-bisphosphate. ITP + D-Tagatose 6-phosphate <=> IDP + D-Tagatose 1,6-bisphosphate (R03239, EC 2.7.1.11). Catalysed by 6-phosphofructokinase 1: Pfk.
D-Galactose <=> Galactitol. D-Galactose + NADPH + H+ <=> Galactitol + NADP+ (R01095, EC 1.1.1.21). Catalysed by aldehyde reductase: 109609937.
Lactose => alpha-D-Glucose + D-Galactose. Lactose + H2O <=> alpha-D-Glucose + D-Galactose (R01678, EC 3.2.1.23). Catalysed by beta-galactosidase: 105258784.
alpha-D-Glucose <=> alpha-D-Glucose 6-phosphate. ATP + alpha-D-Glucose <=> ADP + alpha-D-Glucose 6-phosphate (R01786, EC 2.7.1.1). Catalysed by hexokinase: Hex-A (105250380), 105254366.
Sucrose => D-Glucose + D-Fructose. Sucrose + H2O <=> D-Fructose + D-Glucose (R00801, EC 3.2.1.20). Catalysed by alpha-glucosidase: Hbg3 (105249645), 105254727, Hbg2 (105254728); lysosomal alpha-glucosidase: 105248635.
D-Glucose 1-phosphate <=> UDP-glucose. UTP + D-Glucose 1-phosphate <=> Diphosphate + UDP-glucose (R00289, EC 2.7.7.9). Catalysed by UTP--glucose-1-phosphate uridylyltransferase: UGP (105258261).
D-Glucose 1-phosphate <=> alpha-D-Glucose 6-phosphate (R00959, EC 5.4.2.2). Catalysed by phosphoglucomutase: Pgm1 (105250371); phosphoglucomutase / phosphopentomutase: Pgm2a (105251430).

The pathway described above: Galactose metabolism - Camponotus floridanus (Florida carpenter ant)
KEGG pathway cfo00052
Class: Metabolism > Carbohydrate metabolism

Modules complete in this genome:
Galactose degradation, Leloir pathway, galactose => alpha-D-glucose-1P (M00632)
UDP-Gal biosynthesis, Gal => UDP-Gal (M00554)
